Organism: Lotus japonicus
Source: MapMan bin assignment (MapMan store resource 543)

Genes assigned to this bin (2):
- lotjagi1g1v0503600
- lotjagi4g1v0021600

MapMan bin: Photosynthesis > photophosphorylation > photosystem II > repair and reassembly cycle > protease (FtsH2/8)
Identifier: 1.1.1.4.2
Parent bin: Photosynthesis > photophosphorylation > photosystem II > repair and reassembly cycle
